A KEGG organism pathway
Organism: Pseudohalocynthiibacter aestuariivivens (Prokaryotes > Bacteria > Alphaproteobacteria > Pseudohalocynthiibacter)
The steps and any description are KEGG's general ones. This genome's genes are matched to them by orthology.

[Genes]
nth (G5B38_13780): endonuclease III [K10773; EC 3.2.2.-, 4.2.99.18]
mutY (G5B38_12965): A/G-specific adenine glycosylase [K03575; EC 3.2.2.31]
mutM (G5B38_09670): bifunctional DNA-formamidopyrimidine glycosylase/DNA-(apurinic or apyrimidinic site) lyase [K10563; EC 3.2.2.23, 4.2.99.18]
G5B38_10655: DNA-3-methyladenine glycosylase 2 family protein [K01247; EC 3.2.2.21]
G5B38_15870: DNA-3-methyladenine glycosylase I [K01246; EC 3.2.2.20]
G5B38_13240: uracil-DNA glycosylase [K21929; EC 3.2.2.27]
xth (G5B38_03845): exodeoxyribonuclease III [K01142; EC 3.1.11.2]
G5B38_13140: exodeoxyribonuclease III [K01142; EC 3.1.11.2]
polA (G5B38_13735): DNA polymerase I [K02335; EC 2.7.7.7]
recJ (G5B38_06395): single-stranded-DNA-specific exonuclease RecJ [K07462; EC 3.1.-.-]
ligA (G5B38_01855): NAD-dependent DNA ligase LigA [K01972; EC 6.5.1.2]

The pathway described above: Base excision repair - Pseudohalocynthiibacter aestuariivivens
KEGG pathway paed03410
Class: Genetic Information Processing > Replication and repair
